Organism: Prauserella sediminis. Proteins placed by automatic annotation (unreviewed entries).

Sub-pathway: GMP from XMP (L-Gln route)
Step 1 of 1: GMP synthase (glutamine-hydrolyzing) (EC 6.3.5.2). Genes: guaA (FB384_000967, A0A839XMX3)
  XMP + L-glutamine + ATP + H2O = GMP + L-glutamate + AMP + diphosphate + 2 H(+) [RHEA:11680]

Pathway: GMP biosynthesis (purine metabolism) in Prauserella sediminis.
